Pyridoxine 5'-phosphate biosynthesis in Alteraurantiacibacter buctensis

Class: Cofactor biosynthesis. Proteins placed by automatic annotation (unreviewed entries).

Sub-pathway: pyridoxine 5'-phosphate from D-erythrose 4-phosphate
Step 4 of 5: 4-hydroxythreonine-4-phosphate dehydrogenase (EC 1.1.1.262). Genes: pdxA (GRI99_10330, A0A844YZ24)
  4-(phosphooxy)-L-threonine + NAD(+) = 3-amino-2-oxopropyl phosphate + CO2 + NADH [RHEA:32275]
Step 5 of 5: pyridoxine 5'-phosphate synthase (EC 2.6.99.2). Genes: pdxJ (GRI99_06445, A0A844YYW2)
  3-amino-2-oxopropyl phosphate + 1-deoxy-D-xylulose 5-phosphate = pyridoxine 5'-phosphate + phosphate + 2 H2O + H(+) [RHEA:15265]
